Galactose metabolism in Debaryomyces hansenii (strain ATCC 36239 / CBS 767 / JCM 1990 / NBRC 0083 / IGC 2968)
Subsystem of Path2Models BMID000000141580, a genome-scale metabolic model of Debaryomyces hansenii (strain ATCC 36239 / CBS 767 / JCM 1990 / NBRC 0083 / IGC 2968). It holds 25 reactions and 16 genes.
The model assigns no subsystems; reactions are grouped by the KEGG pathway of their KEGG reaction, so a group may be only a fragment of its pathway. Arrows are two-way because the pipeline did not curate directions.

1. alpha-D-Glucose 1-phosphate 1,6-phosphomutase, EC 5.4.2.10, 5.4.2.2, 5.4.2.5, 5.4.2.6, 5.4.2.8
   alpha-D-glucose 6-phosphate(2-) <=> alpha-D-glucose 1-phosphate(2-)  (intracellular)
   Genes: PGM2 [DEHA2C05258g] or DEHA2F03036g
   KEGG R00959

2. UTP:alpha-D-glucose-1-phosphate uridylyltransferase, EC 2.7.7.9
   H(+) + diphosphate(3-) + UDP-D-glucose(2-) <=> H(+) + UTP (3-) + alpha-D-glucose 1-phosphate(2-)  (intracellular)
   Genes: UGP1 [DEHA2G22990g]
   KEGG R00289

3. UDP-glucose:alpha-D-galactose-1-phosphate uridylyltransferase, EC 2.7.7.12
   alpha-D-galactose 1-phosphate(2-) + UDP-D-glucose(2-) <=> alpha-D-glucose 1-phosphate(2-) + UDP-alpha-D-galactose  (intracellular)
   Genes: GAL7 [DEHA2C02376g]
   KEGG R00955

4. UDP-glucose 4-epimerase, EC 5.1.3.2
   UDP-D-glucose(2-) <=> UDP-alpha-D-galactose  (intracellular)
   Genes: GAL10 [DEHA2C02464g]
   KEGG R00291

5. UTP:alpha-D-galactose-1-phosphate uridylyltransferase, EC 2.7.7.10
   H(+) + diphosphate(3-) + UDP-alpha-D-galactose <=> H(+) + UTP (3-) + alpha-D-galactose 1-phosphate(2-)  (intracellular)
   Genes: GAL7 [DEHA2C02376g]
   KEGG R00502

6. ATP:D-galactose 1-phosphotransferase, EC 2.7.1.6
   H(+) + alpha-D-galactose 1-phosphate(2-) + ADP <=> ATP + D-galactopyranose  (intracellular)
   Genes: GAL1 [DEHA2C02486g]
   KEGG R01092

7. R03634, EC 3.2.1.22
   raffinose + D-galactopyranose <=> stachyose + H2O  (intracellular)
   Genes: DEHA2F26840g
   KEGG R03634, R06152

8. Stachyose fructohydrolase, EC 3.2.1.26
   stachyose + H2O <=> beta-D-fructofuranose + manninotriose  (intracellular)
   Genes: DEHA2F26818g
   KEGG R03635, R06101

9. R05549, EC 3.2.1.22
   melibiose + D-galactopyranose <=> manninotriose + H2O  (intracellular)
   Genes: DEHA2F26840g
   KEGG R05549, R06096

10. sucrose glucohydrolase, EC 3.2.1.10, 3.2.1.20, 3.2.1.26, 3.2.1.48
   sucrose + H2O <=> beta-D-fructofuranose + D-glucopyranose  (intracellular)
   Genes: MAL2 [DEHA2A13882g] or DEHA2D03190g
   KEGG R00801, R06087

11. Raffinose fructohydrolase, EC 3.2.1.26
   H2O + raffinose <=> melibiose + beta-D-fructofuranose  (intracellular)
   Genes: DEHA2F26818g
   KEGG R02410, R06100

12. melibiose galactohydrolase, EC 3.2.1.20, 3.2.1.22
   melibiose + H2O <=> D-glucopyranose + D-galactopyranose  (intracellular)
   Genes: DEHA2F26840g
   KEGG R01101, R06091

13. Raffinose galactohydrolase, EC 3.2.1.22
   H2O + raffinose <=> sucrose + D-galactopyranose  (intracellular)
   Genes: DEHA2F26840g
   KEGG R01103, R06070

14. Galactosylglycerol galactohydrolase, EC 3.2.1.22
   H2O + 3-beta-D-galactosyl-sn-glycerol <=> alditol + D-galactopyranose  (intracellular)
   Genes: DEHA2F26840g
   KEGG R01104

15. Epimelibiose galactohydrolase, EC 3.2.1.22
   H2O + Epimelibiose <=> D-mannopyranose + D-galactopyranose  (intracellular)
   Genes: DEHA2F26840g
   KEGG R01329, R06142

16. Melibiitol galactohydrolase, EC 3.2.1.22
   H2O + 1-O-β-D-glucopyranosyl-D-mannitol <=> D-glucitol + D-galactopyranose  (intracellular)
   Genes: DEHA2F26840g
   KEGG R02926

17. 3-O-alpha-D-Galactosyl-1D-myo-inositol galactohydrolase, EC 3.2.1.22
   H2O + alpha-D-galactosyl-(1->3)-1D-myo-inositol <=> myo-inositol + D-galactopyranose  (intracellular)
   Genes: DEHA2F26840g
   KEGG R01194, R06093

18. Lactose galactohydrolase, EC 3.2.1.108, 3.2.1.23
   H2O + lactose <=> D-galactopyranose + alpha-D-glucose  (intracellular)
   Genes: DEHA2G24860g
   KEGG R01678, R06098

19. ATP:alpha-D-glucose 6-phosphotransferase, EC 2.7.1.1, 2.7.1.2
   H(+) + alpha-D-glucose 6-phosphate(2-) + ADP <=> ATP + alpha-D-glucose  (intracellular)
   Genes: GLK1 [DEHA2E06556g] or HXK2 [DEHA2F13992g] or HXK1 [DEHA2F24618g]
   KEGG R01786

20. alpha-D-Glucose 6-phosphate phosphohydrolase, EC 3.1.3.9
   H2O + alpha-D-glucose 6-phosphate(2-) <=> phosphate + alpha-D-glucose  (intracellular)
   Genes: GLK1 [DEHA2E06556g] or HXK2 [DEHA2F13992g] or HXK1 [DEHA2F24618g]
   KEGG R01788

21. Galactan galactohydrolase, EC 3.2.1.23
   H2O + galactan <=> galactan + D-galactopyranose  (intracellular)
   Genes: DEHA2G24860g
   KEGG R01105, R06202

22. UTP:D-Tagatose 6-phosphate 1-phosphotransferase, EC 2.7.1.11
   2 H(+) + D-tagatose 1,6-bisphosphate + UDP <=> UTP (3-) + D-tagatofuranose 6-phosphate(2-)  (intracellular)
   Genes: PFK2 [DEHA2D10186g] or PFK1 [DEHA2G20768g]
   KEGG R03238

23. ATP:D-tagatose-6-phosphate 1-phosphotransferase, EC 2.7.1.11, 2.7.1.144, 2.7.1.145, 2.7.1.56
   H(+) + D-tagatose 1,6-bisphosphate + ADP <=> ATP + D-tagatofuranose 6-phosphate(2-)  (intracellular)
   Genes: PFK2 [DEHA2D10186g] or PFK1 [DEHA2G20768g]
   KEGG R03236

24. CTP:D-Tagatose 6-phosphate 1-phosphotransferase, EC 2.7.1.11
   2 H(+) + D-tagatose 1,6-bisphosphate + CDP <=> CTP(3-) + D-tagatofuranose 6-phosphate(2-)  (intracellular)
   Genes: PFK2 [DEHA2D10186g] or PFK1 [DEHA2G20768g]
   KEGG R03237

25. ITP:D-Tagatose 6-phosphate 1-phosphotransferase, EC 2.7.1.11
   2 H(+) + D-tagatose 1,6-bisphosphate + IDP <=> ITP(3-) + D-tagatofuranose 6-phosphate(2-)  (intracellular)
   Genes: PFK2 [DEHA2D10186g] or PFK1 [DEHA2G20768g]
   KEGG R03239

Genes: PGM2, DEHA2F03036g, GLK1, HXK2, HXK1, UGP1, DEHA2F26840g, PFK2, PFK1, DEHA2F26818g, MAL2, DEHA2D03190g, DEHA2G24860g, GAL10, GAL7, GAL1